TCA cycle in Paracoccus contaminans RKI 16 01929T LMG 29738T CCM 8701T CIP 111112T
Subsystem of EMBL GEMs Paracoccus contaminans RKI 16 01929T LMG 29738T CCM 8701T CIP 111112T, a genome-scale metabolic model of Paracoccus contaminans RKI 16 01929T LMG 29738T CCM 8701T CIP 111112T. It holds 3 reactions and 3 genes.
The model file names no subsystems; reactions are grouped by the subsystem or pathway that their identifiers have in BiGG, VMH, KEGG or MetaCyc, so a group may be only a fragment of its pathway.

1. FRD5, EC 1.3.99.1
   Fumarate + Menaquinol 6 => Succinate + Menaquinone 6  (cytosol)

2. Pyruvate dehydrogenase (dihydrolipoamide dehydrogenase) reversible, EC 1.8.1.4
   Nicotinamide adenine dinucleotide + Dihydrolipoamide => H+ + Nicotinamide adenine dinucleotide - reduced + Lipoamide  (cytosol)
   Genes: WP_085376485.1 or WP_085377798.1

3. Oxoglutarate dehydrogenase (lipoamide), EC 1.2.4.2
   2-Oxoglutarate + H+ + Lipoamide <=> CO2 + S Succinyldihydrolipoamide  (cytosol)
   Genes: WP_085377802.1

Genes: WP_085377802.1, WP_085376485.1, WP_085377798.1